Organism: Plasmodium ovale wallikeri. Proteins placed by automatic annotation (unreviewed entries).

Sub-pathway: protein N(6)-(lipoyl)lysine from octanoyl-[acyl-carrier-protein]
Step 2 of 2: lipoyl synthase (EC 2.8.1.8). Genes: lipA (POVWA1_041490, A0A1A8Z8J2)
  [[Fe-S] cluster scaffold protein carrying a second [4Fe-4S](2+) cluster] + N(6)-octanoyl-L-lysyl-[protein] + 2 oxidized [2Fe-2S]-[ferredoxin] + 2 S-adenosyl-L-methionine + 4 H(+) = [[Fe-S] cluster scaffold protein] + N(6)-[(R)-dihydrolipoyl]-L-lysyl-[protein] + 4 Fe(3+) + 2 hydrogen sulfide + 2 5'-deoxyadenosine + 2 L-methionine + 2 reduced [2Fe-2S]-[ferredoxin] [RHEA:16585]

Pathway: protein lipoylation via endogenous pathway (protein modification) in Plasmodium ovale wallikeri.
